Ubiquinone biosynthesis in Ogataea parapolymorpha DL-1

Class: Cofactor biosynthesis. Proteins placed by automatic annotation (unreviewed entries).

Member: 2-methoxy-6-polyprenyl-1,4-benzoquinol methylase (EC 2.1.1.201). Genes: COQ5 (HPODL_03211, W1QB44)
  a 2-methoxy-6-(all-trans-polyprenyl)benzene-1,4-diol + S-adenosyl-L-methionine = a 5-methoxy-2-methyl-3-(all-trans-polyprenyl)benzene-1,4-diol + S-adenosyl-L-homocysteine + H(+) [RHEA:28286]
Member: 4-hydroxybenzoate polyprenyltransferase (EC 2.5.1.39). Genes: COQ2 (HPODL_03595, W1QE40)
  an all-trans-polyprenyl diphosphate + 4-hydroxybenzoate = a 4-hydroxy-3-(all-trans-polyprenyl)benzoate + diphosphate [RHEA:44504]
Member: 3-demethoxyubiquinol 3-hydroxylase (EC 1.14.99.60). Genes: COQ7 (HPODL_00180, W1QGN8)
  a 5-methoxy-2-methyl-3-(all-trans-polyprenyl)benzene-1,4-diol + AH2 + O2 = a 3-demethylubiquinol + A + H2O [RHEA:50908]
Member: 4-hydroxy-3-methoxy-5-polyprenylbenzoate decarboxylase (EC 4.1.1.130). Genes: COQ4 (HPODL_02363, W1QL15)
  a 4-hydroxy-3-methoxy-5-(all-trans-polyprenyl)benzoate + H(+) = a 2-methoxy-6-(all-trans-polyprenyl)phenol + CO2 [RHEA:81179]
Member: 4-hydroxy-3-polyprenylbenzoate 5-hydroxylase (EC 1.14.15.45); 2-methoxy-6-polyprenylphenol 4-hydroxylase (EC 1.14.15.46). Genes: COQ6 (HPODL_02555, W1Q975)
  a 4-hydroxy-3-(all-trans-polyprenyl)benzoate + 2 reduced [2Fe-2S]-[ferredoxin] + O2 + 2 H(+) = a 3,4-dihydroxy-5-(all-trans-polyprenyl)benzoate + 2 oxidized [2Fe-2S]-[ferredoxin] + H2O [RHEA:81195]
  a 2-methoxy-6-(all-trans-polyprenyl)phenol + 2 reduced [2Fe-2S]-[ferredoxin] + O2 + 2 H(+) = a 2-methoxy-6-(all-trans-polyprenyl)benzene-1,4-diol + 2 oxidized [2Fe-2S]-[ferredoxin] + H2O [RHEA:81183]
Other members. Genes: HPODL_04382 (W1QCL3)
